Organism: Candidatus Accumulibacter adjunctus. Proteins placed by automatic annotation (unreviewed entries).

Member: glycerol-3-phosphate dehydrogenase [NAD(P)(+)] (EC 1.1.1.94); glycerol-3-phosphate dehydrogenase (NAD(+)) (EC 1.1.1.8). Genes: gpsA (AW08_02683, A0A011NNU4)
  sn-glycerol 3-phosphate + NAD(+) = dihydroxyacetone phosphate + NADH + H(+) [RHEA:11092]
  sn-glycerol 3-phosphate + NADP(+) = dihydroxyacetone phosphate + NADPH + H(+) [RHEA:11096]

Pathway: glycerophospholipid metabolism (membrane lipid metabolism) in Candidatus Accumulibacter adjunctus.
